L-lysine biosynthesis via DAP pathway in Shewanella bicestrii

Class: Amino-acid biosynthesis. Proteins placed by automatic annotation (unreviewed entries).

Sub-pathway: (S)-tetrahydrodipicolinate from L-aspartate
Step 1 of 4: aspartate kinase (EC 2.7.2.4). Genes: CF168_15055 (A0A220UPL8), CF168_17540 (A0A220UQT1)
  L-aspartate + ATP = 4-phospho-L-aspartate + ADP [RHEA:23776]
Step 1 of 4: aspartate kinase (EC 2.7.2.4); homoserine dehydrogenase (EC 1.1.1.3). Genes: CF168_02725 (A0A220UI46), CF168_14960 (A0A220UPL2)
  L-aspartate + ATP = 4-phospho-L-aspartate + ADP [RHEA:23776]
  L-homoserine + NAD(+) = L-aspartate 4-semialdehyde + NADH + H(+) [RHEA:15757]
  L-homoserine + NADP(+) = L-aspartate 4-semialdehyde + NADPH + H(+) [RHEA:15761]
Step 2 of 4: aspartate-semialdehyde dehydrogenase (EC 1.2.1.11). Genes: asd (CF168_13375, A0A220UPB3)
  L-aspartate 4-semialdehyde + phosphate + NADP(+) = 4-phospho-L-aspartate + NADPH + H(+) [RHEA:24284]
Step 3 of 4: 4-hydroxy-tetrahydrodipicolinate synthase (EC 4.3.3.7). Genes: dapA (CF168_12450, A0A220UN70)
  L-aspartate 4-semialdehyde + pyruvate = (2S,4S)-4-hydroxy-2,3,4,5-tetrahydrodipicolinate + H2O + H(+) [RHEA:34171]
Step 4 of 4: 4-hydroxy-tetrahydrodipicolinate reductase (EC 1.17.1.8). Genes: dapB (CF168_15965, A0A220UT68)
  (S)-2,3,4,5-tetrahydrodipicolinate + NAD(+) + H2O = (2S,4S)-4-hydroxy-2,3,4,5-tetrahydrodipicolinate + NADH + H(+) [RHEA:35323]
  (S)-2,3,4,5-tetrahydrodipicolinate + NADP(+) + H2O = (2S,4S)-4-hydroxy-2,3,4,5-tetrahydrodipicolinate + NADPH + H(+) [RHEA:35331]

Sub-pathway: LL-2,6-diaminopimelate from (S)-tetrahydrodipicolinate (succinylase route)
Step 1 of 3: 2,3,4,5-tetrahydropyridine-2,6-dicarboxylate N-succinyltransferase (EC 2.3.1.117). Genes: dapD (CF168_06810, A0A220UKT1)
  (S)-2,3,4,5-tetrahydrodipicolinate + succinyl-CoA + H2O = (S)-2-succinylamino-6-oxoheptanedioate + CoA [RHEA:17325]
Step 3 of 3: succinyl-diaminopimelate desuccinylase (EC 3.5.1.18). Genes: dapE (CF168_11150, A0A220UMB6)
  N-succinyl-(2S,6S)-2,6-diaminopimelate + H2O = (2S,6S)-2,6-diaminopimelate + succinate [RHEA:22608]

Sub-pathway: DL-2,6-diaminopimelate from LL-2,6-diaminopimelate
Step 1 of 1: diaminopimelate epimerase (EC 5.1.1.7). Genes: dapF (CF168_18890, A0A220US57)
  (2S,6S)-2,6-diaminopimelate = meso-2,6-diaminopimelate [RHEA:15393]

Sub-pathway: L-lysine from DL-2,6-diaminopimelate
Step 1 of 1: diaminopimelate decarboxylase (EC 4.1.1.20). Genes: lysA (CF168_18895, A0A220USB5)
  meso-2,6-diaminopimelate + H(+) = L-lysine + CO2 [RHEA:15101]
